Glycine biosynthesis in Phaeovibrio sulfidiphilus

Class: Amino-acid biosynthesis. Proteins placed by automatic annotation (unreviewed entries).

Sub-pathway: glycine from L-serine
Step 1 of 1: glycine hydroxymethyltransferase (EC 2.1.2.1). Genes: glyA (IHV25_04080, A0A8J6YLX4)
  (6R)-5,10-methylene-5,6,7,8-tetrahydrofolate + glycine + H2O = (6S)-5,6,7,8-tetrahydrofolate + L-serine [RHEA:15481]
